Pathway: Xylene degradation - Pseudomonas wadenswilerensis B21-022
KEGG pathway pwd00622
Organism: Pseudomonas wadenswilerensis B21-022
The steps and any description are KEGG's general ones. This genome's genes are matched to them by orthology.
Only part of this genome's gene assignments is listed here.
Class: Metabolism > Xenobiotics biodegradation and metabolism

Reactions
Toluate => cis-1,2-Dihydroxy-4-methylcyclohexa-3,5-diene-1-carboxylate. Toluate + Oxygen + NADH + H+ <=> cis-1,2-Dihydroxy-4-methylcyclohexa-3,5-diene-1-carboxylate + NAD+ (R05290, EC 1.14.12.-). Catalysed by benzoate/toluate 1,2-dioxygenase subunit beta: benB (LOY45_26640).
o-Toluate => 1,2-Dihydroxy-6-methylcyclohexa-3,5-dienecarboxylate. o-Toluate + Oxygen + NADH + H+ <=> 1,2-Dihydroxy-6-methylcyclohexa-3,5-dienecarboxylate + NAD+ (R05428, EC 1.14.12.-). Catalysed by benzoate/toluate 1,2-dioxygenase subunit beta: benB.
m-Methylbenzoate => 1,6-Dihydroxy-5-methylcyclohexa-2,4-dienecarboxylate. m-Methylbenzoate + NADH + Oxygen + H+ <=> 1,6-Dihydroxy-5-methylcyclohexa-2,4-dienecarboxylate + NAD+ (R05665, EC 1.14.12.-). Catalysed by benzoate/toluate 1,2-dioxygenase subunit beta: benB.
Toluate => cis-1,2-Dihydroxy-4-methylcyclohexa-3,5-diene-1-carboxylate. Toluate + Oxygen + NADPH + H+ <=> cis-1,2-Dihydroxy-4-methylcyclohexa-3,5-diene-1-carboxylate + NADP+ (R05291, EC 1.14.12.-). Catalysed by benzoate/toluate 1,2-dioxygenase subunit beta: benB.
